L-valine biosynthesis in Truepera radiovictrix DSM 17093

Class: Amino-acid biosynthesis. Proteins placed by automatic annotation (unreviewed entries).

Sub-pathway: L-valine from pyruvate
Step 1 of 4: acetolactate synthase (EC 2.2.1.6). Genes: Trad_0204 (D7CXY4), Trad_0205 (D7CXY5)
  2 pyruvate + H(+) = (2S)-2-acetolactate + CO2 [RHEA:25249]
Step 2 of 4: ketol-acid reductoisomerase (NADP(+)) (EC 1.1.1.86); ketol-acid reductoisomerase [NAD(P)(+)] (EC 1.1.1.383). Genes: ilvC (Trad_0206, D7CXY6)
  (2R)-2,3-dihydroxy-3-methylbutanoate + NADP(+) = (2S)-2-acetolactate + NADPH + H(+) [RHEA:22068]
  (2R,3R)-2,3-dihydroxy-3-methylpentanoate + NADP(+) = (S)-2-ethyl-2-hydroxy-3-oxobutanoate + NADPH + H(+) [RHEA:13493]
Step 3 of 4: dihydroxy-acid dehydratase (EC 4.2.1.9). Genes: ilvD (Trad_0988, D7CV88)
  (2R)-2,3-dihydroxy-3-methylbutanoate = 3-methyl-2-oxobutanoate + H2O [RHEA:24809]
  (2R,3R)-2,3-dihydroxy-3-methylpentanoate = (S)-3-methyl-2-oxopentanoate + H2O [RHEA:27694]
Step 4 of 4: branched-chain-amino-acid transaminase (EC 2.6.1.42). Genes: ilvE (Trad_2576, D7CTY5)
  L-isoleucine + 2-oxoglutarate = (S)-3-methyl-2-oxopentanoate + L-glutamate [RHEA:24801]
  L-valine + 2-oxoglutarate = 3-methyl-2-oxobutanoate + L-glutamate [RHEA:24813]
  L-leucine + 2-oxoglutarate = 4-methyl-2-oxopentanoate + L-glutamate [RHEA:18321]
